Protein biosynthesis > translation initiation > Pre-Initiation Complex (PIC) module > eIF2 Met-tRNA binding factor activity > eIF2 Met-tRNA binding factor complex > eIF2-alpha component activity
Spirodela polyrhiza, MapMan bin assignment (MapMan store resource 545)

Identifier: 17.3.1.2.1.1
Parent bin: Protein biosynthesis > translation initiation > Pre-Initiation Complex (PIC) module > eIF2 Met-tRNA binding factor activity > eIF2 Met-tRNA binding factor complex
Child terms with annotated genes: Protein biosynthesis > translation initiation > Pre-Initiation Complex (PIC) module > eIF2 Met-tRNA binding factor activity > eIF2 Met-tRNA binding factor complex > eIF2-alpha component activity > component eIF2-alpha (1); Protein biosynthesis > translation initiation > Pre-Initiation Complex (PIC) module > eIF2 Met-tRNA binding factor activity > eIF2 Met-tRNA binding factor complex > eIF2-alpha component activity > regulatory kinase (GCN2) (1); Protein biosynthesis > translation initiation > Pre-Initiation Complex (PIC) module > eIF2 Met-tRNA binding factor activity > eIF2 Met-tRNA binding factor complex > eIF2-alpha component activity > kinase co-activator (ILITHYIA/GCN1) (1); Protein biosynthesis > translation initiation > Pre-Initiation Complex (PIC) module > eIF2 Met-tRNA binding factor activity > eIF2 Met-tRNA binding factor complex > eIF2-alpha component activity > regulatory protein (GCN20) of eIF2-alpha kinase activity (1)

Protein biosynthesis > translation initiation > Pre-Initiation Complex (PIC) module > eIF2 Met-tRNA binding factor activity > eIF2 Met-tRNA binding factor complex > eIF2-alpha component activity > component eIF2-alpha (1):
- spipo18g0007600

Protein biosynthesis > translation initiation > Pre-Initiation Complex (PIC) module > eIF2 Met-tRNA binding factor activity > eIF2 Met-tRNA binding factor complex > eIF2-alpha component activity > regulatory kinase (GCN2) (1):
- spipo7g0053300

Protein biosynthesis > translation initiation > Pre-Initiation Complex (PIC) module > eIF2 Met-tRNA binding factor activity > eIF2 Met-tRNA binding factor complex > eIF2-alpha component activity > kinase co-activator (ILITHYIA/GCN1) (1):
- spipo1g0012600

Protein biosynthesis > translation initiation > Pre-Initiation Complex (PIC) module > eIF2 Met-tRNA binding factor activity > eIF2 Met-tRNA binding factor complex > eIF2-alpha component activity > regulatory protein (GCN20) of eIF2-alpha kinase activity (1):
spipo16g0035300
